L-isoleucine biosynthesis in Guillardia theta CCMP2712

Class: Amino-acid biosynthesis. Proteins placed by automatic annotation (unreviewed entries).

Sub-pathway: 2-oxobutanoate from L-threonine
Step 1 of 1: threonine ammonia-lyase (EC 4.3.1.19). Genes: GUITHDRAFT_86078 (L1JJK2)
  L-threonine = 2-oxobutanoate + NH4(+) [RHEA:22108]

Sub-pathway: L-isoleucine from 2-oxobutanoate
Step 1 of 4: acetolactate synthase (EC 2.2.1.6). Genes: EGPrGTG00000000111 (A0A0C3SG53), EGPrGTG00000000007 (A0A0C3SGF1)
  2 pyruvate + H(+) = (2S)-2-acetolactate + CO2 [RHEA:25249]
Step 3 of 4: dihydroxy-acid dehydratase (EC 4.2.1.9). Genes: GUITHDRAFT_157264 (L1JRM8)
  (2R)-2,3-dihydroxy-3-methylbutanoate = 3-methyl-2-oxobutanoate + H2O [RHEA:24809]
  (2R,3R)-2,3-dihydroxy-3-methylpentanoate = (S)-3-methyl-2-oxopentanoate + H2O [RHEA:27694]
Step 3 of 4: dihydroxy-acid dehydratase (EC 4.2.1.9). Genes: GUITHDRAFT_191975 (L1IMD9)
  (2R,3R)-2,3-dihydroxy-3-methylpentanoate = (S)-3-methyl-2-oxopentanoate + H2O [RHEA:27694]
  (2R)-2,3-dihydroxy-3-methylbutanoate = 3-methyl-2-oxobutanoate + H2O [RHEA:24809]

Not placed at a step:
Other members. Genes: GUITHDRAFT_70477 (L1JEF0), GUITHDRAFT_159488 (L1JJI2), GUITHDRAFT_64472 (L1JY85)
